One subsystem of EMBL GEMs Shewanella sediminis HAW EB3, a genome-scale metabolic model of Shewanella sediminis HAW EB3: 212 reactions and 25 genes (part 2 of 2).
The model file names no subsystems; reactions are grouped by the subsystem or pathway that their identifiers have in BiGG, VMH, KEGG or MetaCyc, so a group may be only a fragment of its pathway.

reaction | equation | compartment | EC | gene rule | PMID
Lysophospholipase L2 (2-acylglycerophosphotidate, n-C18:0) | 2-octadecanoyl-sn-glycerol 3-phosphate + H2O -> Glycerol 3-phosphate + 2 H+ + Octadecanoate (n-C18:0) | cytosol | 3.1.1.5 | WP_012004227.1 | -
Lysophospholipase L2 (2-acylglycerophosphotidate, n-C18:1) | 2-octadec-11-enoyl-sn-glycerol 3-phosphate + H2O -> Glycerol 3-phosphate + 2 H+ + Octadecenoate (n-C18:1) | cytosol | - | WP_012004227.1 | -
Lysophospholipase L2 (2-acylglycerophosphoethanolamine, n-C12:0) | 2-Acyl-sn-glycero-3-phosphoethanolamine (n-C12:0) + H2O -> Dodecanoate (n-C12:0) + Sn-Glycero-3-phosphoethanolamine + H+ | cytosol | - | WP_012004227.1 | -
Glycerophosphodiester phosphodiesterase (Glycerophosphoethanolamine) | Sn-Glycero-3-phosphoethanolamine + H2O -> Ethanolamine + Glycerol 3-phosphate + H+ | cytosol | 3.1.4.46 | WP_012141132.1 | -
Lysophospholipase L2 (2-acylglycerophosphoethanolamine, n-C14:0) | 2-Acyl-sn-glycero-3-phosphoethanolamine (n-C14:0) + H2O -> Sn-Glycero-3-phosphoethanolamine + H+ + Tetradecanoate (n-C14:0) | cytosol | - | WP_012004227.1 | -
Lysophospholipase L2 (2-acylglycerophosphoethanolamine, n-C14:1) | 2-Acyl-sn-glycero-3-phosphoethanolamine (n-C14:1) + H2O -> Sn-Glycero-3-phosphoethanolamine + H+ + Tetradecenoate (n-C14:1) | cytosol | - | WP_012004227.1 | -
Lysophospholipase L2 (2-acylglycerophosphoethanolamine, n-C16:0) | 2-Acyl-sn-glycero-3-phosphoethanolamine (n-C16:0) + H2O -> Sn-Glycero-3-phosphoethanolamine + H+ + Hexadecanoate (n-C16:0) | cytosol | 3.1.1.5 | WP_012004227.1 | -
Lysophospholipase L2 (2-acylglycerophosphoethanolamine, n-C16:1) | 2-Acyl-sn-glycero-3-phosphoethanolamine (n-C16:1) + H2O -> Sn-Glycero-3-phosphoethanolamine + H+ + Hexadecenoate (n-C16:1) | cytosol | - | WP_012004227.1 | -
Lysophospholipase L2 (2-acylglycerophosphoethanolamine, n-C18:0) | 2-Acyl-sn-glycero-3-phosphoethanolamine (n-C18:0) + H2O -> Sn-Glycero-3-phosphoethanolamine + H+ + Octadecanoate (n-C18:0) | cytosol | 3.1.1.5 | WP_012004227.1 | -
Lysophospholipase L2 (2-acylglycerophosphoethanolamine, n-C18:1) | 2-Acyl-sn-glycero-3-phosphoethanolamine (n-C18:1) + H2O -> Sn-Glycero-3-phosphoethanolamine + H+ + Octadecenoate (n-C18:1) | cytosol | - | WP_012004227.1 | -
Lysophospholipase L2 (2-acylglycerophosphoglycerol, n-C12:0) | 2-Acyl-sn-glycero-3-phosphoglycerol (n-C12:0) + H2O -> Dodecanoate (n-C12:0) + Glycerophosphoglycerol + H+ | cytosol | - | WP_012004227.1 | -
Glycerophosphodiester phosphodiesterase (Glycerophosphoglycerol) | Glycerophosphoglycerol + H2O -> Glycerol + Glycerol 3-phosphate + H+ | cytosol | 3.1.4.46 | WP_012141132.1 | -
Lysophospholipase L2 (2-acylglycerophosphoglycerol, n-C14:0) | 2-Acyl-sn-glycero-3-phosphoglycerol (n-C14:0) + H2O -> Glycerophosphoglycerol + H+ + Tetradecanoate (n-C14:0) | cytosol | - | WP_012004227.1 | -
Lysophospholipase L2 (2-acylglycerophosphoglycerol, n-C14:1) | 2-Acyl-sn-glycero-3-phosphoglycerol (n-C14:1) + H2O -> Glycerophosphoglycerol + H+ + Tetradecenoate (n-C14:1) | cytosol | - | WP_012004227.1 | -
Lysophospholipase L2 (2-acylglycerophosphoglycerol, n-C16:0) | 2-Acyl-sn-glycero-3-phosphoglycerol (n-C16:0) + H2O -> Glycerophosphoglycerol + H+ + Hexadecanoate (n-C16:0) | cytosol | - | WP_012004227.1 | -
Lysophospholipase L2 (2-acylglycerophosphoglycerol, n-C16:1) | 2-Acyl-sn-glycero-3-phosphoglycerol (n-C16:1) + H2O -> Glycerophosphoglycerol + H+ + Hexadecenoate (n-C16:1) | cytosol | - | WP_012004227.1 | -
Lysophospholipase L2 (2-acylglycerophosphoglycerol, n-C18:0) | 2-Acyl-sn-glycero-3-phosphoglycerol (n-C18:0) + H2O -> Glycerophosphoglycerol + H+ + Octadecanoate (n-C18:0) | cytosol | - | WP_012004227.1 | -
Lysophospholipase L2 (2-acylglycerophosphoglycerol, n-C18:1) | 2-Acyl-sn-glycero-3-phosphoglycerol (n-C18:1) + H2O -> Glycerophosphoglycerol + H+ + Octadecenoate (n-C18:1) | cytosol | - | WP_012004227.1 | -
Phosphatidylglycerol phosphate phosphatase (periplasm, n-C14:0) | H2O + Phosphatidylglycerophosphate (didodecanoyl, n-C12:0) -> Phosphatidylglycerol (didodecanoyl, n-C12:0) + Phosphate | periplasm | 3.1.3.27 | WP_012141626.1 or WP_012144487.1 | -
Cardiolipin synthase (periplasmic, n-C12:0) | 2 Phosphatidylglycerol (didodecanoyl, n-C12:0) <-> Cardiolipin (tetradodecanoyl, n-C12:0) + Glycerol | periplasm | - | WP_012143237.1 or WP_041421669.1 | -
Cardiolipin hydrolase (periplasm, n-C12:0) | Cardiolipin (tetradodecanoyl, n-C12:0) + H2O -> H+ + 1,2-didodecanoyl-sn-glycerol 3-phosphate + Phosphatidylglycerol (didodecanoyl, n-C12:0) | periplasm | - | - | -
Phospholipase A1 (phosphatidate, n-C12:0) (periplasm) | H2O + 1,2-didodecanoyl-sn-glycerol 3-phosphate -> 2-dodecanoyl-sn-glycerol 3-phosphate + Dodecanoate (n-C12:0) | periplasm | 3.1.1.32 | WP_012141029.1 | -
Phospholipase A2 (phosphatidate, n-C12:0) (periplasm) | H2O + 1,2-didodecanoyl-sn-glycerol 3-phosphate -> 1-dodecanoyl-sn-glycerol 3-phosphate + Dodecanoate (n-C12:0) + H+ | periplasm | 3.1.1.4 | WP_012141029.1 | -
Lysophospholipase L1 (2-acylglycerophosphotidate, n-C12:0) (periplasm) | 1-dodecanoyl-sn-glycerol 3-phosphate + H2O -> Dodecanoate (n-C12:0) + Glycerol 3-phosphate + H+ | periplasm | 3.1.1.5 | WP_012142043.1 | -
Phospholipase A1 (phosphatidylglycerol, n-C12:0) (periplasm) | H2O + Phosphatidylglycerol (didodecanoyl, n-C12:0) -> 2-Acyl-sn-glycero-3-phosphoglycerol (n-C12:0) + Dodecanoate (n-C12:0) + H+ | periplasm | - | WP_012141029.1 | -
Phospholipase A2 (phosphatidylglycerol, n-C12:0) (periplasm) | H2O + Phosphatidylglycerol (didodecanoyl, n-C12:0) -> 1-Acyl-sn-glycero-3-phosphoglycerol (n-C12:0) + Dodecanoate (n-C12:0) + H+ | periplasm | - | WP_012141029.1 | -
Lysophospholipase L1 (2-acylglycerophosphoglycerol, n-C12:0) (periplasm) | 1-Acyl-sn-glycero-3-phosphoglycerol (n-C12:0) + H2O -> Dodecanoate (n-C12:0) + Glycerophosphoglycerol + H+ | periplasm | - | WP_012142043.1 | -
Cardiolipin synthase (periplasmic, n-C14:0) | 2 Phosphatidylglycerol (ditetradecanoyl, n-C14:0) <-> Cardiolipin (tetratetradecanoyl, n-C14:0) + Glycerol | periplasm | - | WP_012143237.1 or WP_041421669.1 | -
Cardiolipin hydrolase (periplasm, n-C14:0) | Cardiolipin (tetratetradecanoyl, n-C14:0) + H2O -> H+ + 1,2-ditetradecanoyl-sn-glycerol 3-phosphate + Phosphatidylglycerol (ditetradecanoyl, n-C14:0) | periplasm | - | - | -
Phospholipase A1 (phosphatidate, n-C14:0) (periplasm) | H2O + 1,2-ditetradecanoyl-sn-glycerol 3-phosphate -> 2-tetradecanoyl-sn-glycerol 3-phosphate + Tetradecanoate (n-C14:0) | periplasm | 3.1.1.32 | WP_012141029.1 | -
Phospholipase A2 (phosphatidate, n-C14:0) (periplasm) | H2O + 1,2-ditetradecanoyl-sn-glycerol 3-phosphate -> 1-tetradecanoyl-sn-glycerol 3-phosphate + H+ + Tetradecanoate (n-C14:0) | periplasm | 3.1.1.4 | WP_012141029.1 | -
Lysophospholipase L1 (2-acylglycerophosphotidate, n-C14:0) (periplasm) | 1-tetradecanoyl-sn-glycerol 3-phosphate + H2O -> Glycerol 3-phosphate + H+ + Tetradecanoate (n-C14:0) | periplasm | 3.1.1.5 | WP_012142043.1 | -
Phospholipase A1 (phosphatidylglycerol, n-C14:0) (periplasm) | H2O + Phosphatidylglycerol (ditetradecanoyl, n-C14:0) -> 2-Acyl-sn-glycero-3-phosphoglycerol (n-C14:0) + H+ + Tetradecanoate (n-C14:0) | periplasm | - | WP_012141029.1 | -
Phospholipase A2 (phosphatidylglycerol, n-C14:0) (periplasm) | H2O + Phosphatidylglycerol (ditetradecanoyl, n-C14:0) -> 1-Acyl-sn-glycero-3-phosphoglycerol (n-C14:0) + H+ + Tetradecanoate (n-C14:0) | periplasm | - | WP_012141029.1 | -
Lysophospholipase L1 (2-acylglycerophosphoglycerol, n-C14:0) (periplasm) | 1-Acyl-sn-glycero-3-phosphoglycerol (n-C14:0) + H2O -> Glycerophosphoglycerol + H+ + Tetradecanoate (n-C14:0) | periplasm | - | WP_012142043.1 | -
Cardiolipin synthase (periplasmic, n-C14:1) | 2 Phosphatidylglycerol (ditetradec-7-enoyl, n-C14:1) <-> Cardiolipin (tetratetradec-7-enoyl, n-C14:1) + Glycerol | periplasm | - | WP_012143237.1 or WP_041421669.1 | -
Cardiolipin hydrolase (periplasm, n-C14:1) | Cardiolipin (tetratetradec-7-enoyl, n-C14:1) + H2O -> H+ + 1,2-ditetradec-7-enoyl-sn-glycerol 3-phosphate + Phosphatidylglycerol (ditetradec-7-enoyl, n-C14:1) | periplasm | - | - | -
Phospholipase A1 (phosphatidate, n-C14:1) (periplasm) | H2O + 1,2-ditetradec-7-enoyl-sn-glycerol 3-phosphate -> 2-tetradec-7-enoyl-sn-glycerol 3-phosphate + Tetradecenoate (n-C14:1) | periplasm | 3.1.1.32 | WP_012141029.1 | -
Phospholipase A2 (phosphatidate, n-C14:1) (periplasm) | H2O + 1,2-ditetradec-7-enoyl-sn-glycerol 3-phosphate -> 1-tetradec-7-enoyl-sn-glycerol 3-phosphate + H+ + Tetradecenoate (n-C14:1) | periplasm | 3.1.1.4 | WP_012141029.1 | -
Lysophospholipase L1 (2-acylglycerophosphotidate, n-C14:1) (periplasm) | 1-tetradec-7-enoyl-sn-glycerol 3-phosphate + H2O -> Glycerol 3-phosphate + H+ + Tetradecenoate (n-C14:1) | periplasm | 3.1.1.5 | WP_012142043.1 | -
Phospholipase A1 (phosphatidylglycerol, n-C14:1) (periplasm) | H2O + Phosphatidylglycerol (ditetradec-7-enoyl, n-C14:1) -> 2-Acyl-sn-glycero-3-phosphoglycerol (n-C14:1) + H+ + Tetradecenoate (n-C14:1) | periplasm | - | WP_012141029.1 | -
Phospholipase A2 (phosphatidylglycerol, n-C14:1) (periplasm) | H2O + Phosphatidylglycerol (ditetradec-7-enoyl, n-C14:1) -> 1-Acyl-sn-glycero-3-phosphoglycerol (n-C14:1) + H+ + Tetradecenoate (n-C14:1) | periplasm | - | WP_012141029.1 | -
Lysophospholipase L1 (2-acylglycerophosphoglycerol, n-C14:1) (periplasm) | 1-Acyl-sn-glycero-3-phosphoglycerol (n-C14:1) + H2O -> Glycerophosphoglycerol + H+ + Tetradecenoate (n-C14:1) | periplasm | - | WP_012142043.1 | -
Cardiolipin synthase (periplasmic, n-C16:0) | 2 Phosphatidylglycerol (dihexadecanoyl, n-C16:0) <-> Cardiolipin (tetrahexadecanoyl, n-C16:0) + Glycerol | periplasm | - | WP_012143237.1 or WP_041421669.1 | -
Cardiolipin hydrolase (periplasm, n-C16:0) | Cardiolipin (tetrahexadecanoyl, n-C16:0) + H2O -> H+ + 1,2-dihexadecanoyl-sn-glycerol 3-phosphate + Phosphatidylglycerol (dihexadecanoyl, n-C16:0) | periplasm | - | - | -
Phospholipase A1 (phosphatidate, n-C16:0) (periplasm) | H2O + 1,2-dihexadecanoyl-sn-glycerol 3-phosphate -> 2-hexadecanoyl-sn-glycerol 3-phosphate + Hexadecanoate (n-C16:0) | periplasm | 3.1.1.32 | WP_012141029.1 | -
Phospholipase A2 (phosphatidate, n-C16:0) (periplasm) | H2O + 1,2-dihexadecanoyl-sn-glycerol 3-phosphate -> 1-hexadecanoyl-sn-glycerol 3-phosphate + H+ + Hexadecanoate (n-C16:0) | periplasm | 3.1.1.4 | WP_012141029.1 | -
Lysophospholipase L1 (2-acylglycerophosphotidate, n-C16:0) (periplasm) | 1-hexadecanoyl-sn-glycerol 3-phosphate + H2O -> Glycerol 3-phosphate + H+ + Hexadecanoate (n-C16:0) | periplasm | 3.1.1.5 | WP_012142043.1 | -
Phospholipase A1 (phosphatidylglycerol, n-C16:0) (periplasm) | H2O + Phosphatidylglycerol (dihexadecanoyl, n-C16:0) -> 2-Acyl-sn-glycero-3-phosphoglycerol (n-C16:0) + H+ + Hexadecanoate (n-C16:0) | periplasm | - | WP_012141029.1 | -
Phospholipase A2 (phosphatidylglycerol, n-C16:0) (periplasm) | H2O + Phosphatidylglycerol (dihexadecanoyl, n-C16:0) -> 1-Acyl-sn-glycero-3-phosphoglycerol (n-C16:0) + H+ + Hexadecanoate (n-C16:0) | periplasm | - | WP_012141029.1 | -
Lysophospholipase L1 (2-acylglycerophosphoglycerol, n-C16:0) (periplasm) | 1-Acyl-sn-glycero-3-phosphoglycerol (n-C16:0) + H2O -> Glycerophosphoglycerol + H+ + Hexadecanoate (n-C16:0) | periplasm | - | WP_012142043.1 | -
Cardiolipin synthase (periplasmic, n-C16:1) | 2 Phosphatidylglycerol (dihexadec-9-enoyl, n-C16:1) <-> Cardiolipin (tetrahexadec-9-enoyl, n-C16:1) + Glycerol | periplasm | - | WP_012143237.1 or WP_041421669.1 | -
Cardiolipin hydrolase (periplasm, n-C16:1) | Cardiolipin (tetrahexadec-9-enoyl, n-C16:1) + H2O -> H+ + 1,2-dihexadec-9-enoyl-sn-glycerol 3-phosphate + Phosphatidylglycerol (dihexadec-9-enoyl, n-C16:1) | periplasm | - | - | -
Phosphatidate phosphatase (periplasmic, n-C16:1) | H2O + 1,2-dihexadec-9-enoyl-sn-glycerol 3-phosphate -> 1,2-Diacyl-sn-glycerol (dihexadec-9-enoyl, n-C16:1) + Phosphate | periplasm | - | WP_012144487.1 | -
Phospholipase A1 (phosphatidate, n-C16:1) (periplasm) | H2O + 1,2-dihexadec-9-enoyl-sn-glycerol 3-phosphate -> 2-hexadec-9-enoyl-sn-glycerol 3-phosphate + Hexadecenoate (n-C16:1) | periplasm | - | WP_012141029.1 | -
Phospholipase A2 (phosphatidate, n-C16:1) (periplasm) | H2O + 1,2-dihexadec-9-enoyl-sn-glycerol 3-phosphate -> 1-hexadec-9-enoyl-sn-glycerol 3-phosphate + H+ + Hexadecenoate (n-C16:1) | periplasm | - | WP_012141029.1 | -
Lysophospholipase L1 (2-acylglycerophosphotidate, n-C16:1) (periplasm) | 1-hexadec-9-enoyl-sn-glycerol 3-phosphate + H2O -> Glycerol 3-phosphate + H+ + Hexadecenoate (n-C16:1) | periplasm | - | WP_012142043.1 | -
Phospholipase A1 (phosphatidylglycerol, n-C16:1) (periplasm) | H2O + Phosphatidylglycerol (dihexadec-9-enoyl, n-C16:1) -> 2-Acyl-sn-glycero-3-phosphoglycerol (n-C16:1) + H+ + Hexadecenoate (n-C16:1) | periplasm | - | WP_012141029.1 | -
Phospholipase A2 (phosphatidylglycerol, n-C16:1) (periplasm) | H2O + Phosphatidylglycerol (dihexadec-9-enoyl, n-C16:1) -> 1-Acyl-sn-glycero-3-phosphoglycerol (n-C16:1) + H+ + Hexadecenoate (n-C16:1) | periplasm | - | WP_012141029.1 | -
Lysophospholipase L1 (2-acylglycerophosphoglycerol, n-C16:1) (periplasm) | 1-Acyl-sn-glycero-3-phosphoglycerol (n-C16:1) + H2O -> Glycerophosphoglycerol + H+ + Hexadecenoate (n-C16:1) | periplasm | - | WP_012142043.1 | -
Cardiolipin synthase (periplasmic, n-C18:0) | 2 Phosphatidylglycerol (dioctadecanoyl, n-C18:0) <-> Cardiolipin (tetraoctadecanoyl, n-C18:0) + Glycerol | periplasm | - | WP_012143237.1 or WP_041421669.1 | -
Cardiolipin hydrolase (periplasm, n-C18:0) | Cardiolipin (tetraoctadecanoyl, n-C18:0) + H2O -> H+ + 1,2-dioctadecanoyl-sn-glycerol 3-phosphate + Phosphatidylglycerol (dioctadecanoyl, n-C18:0) | periplasm | - | - | -
Phospholipase A1 (phosphatidate, n-C18:0) (periplasm) | H2O + 1,2-dioctadecanoyl-sn-glycerol 3-phosphate -> 2-octadecanoyl-sn-glycerol 3-phosphate + Octadecanoate (n-C18:0) | periplasm | 3.1.1.32 | WP_012141029.1 | -
Phospholipase A2 (phosphatidate, n-C18:0) (periplasm) | H2O + 1,2-dioctadecanoyl-sn-glycerol 3-phosphate -> 1-octadecanoyl-sn-glycerol 3-phosphate + H+ + Octadecanoate (n-C18:0) | periplasm | 3.1.1.4 | WP_012141029.1 | -
Lysophospholipase L1 (2-acylglycerophosphotidate, n-C18:0) (periplasm) | 1-octadecanoyl-sn-glycerol 3-phosphate + H2O -> Glycerol 3-phosphate + H+ + Octadecanoate (n-C18:0) | periplasm | 3.1.1.5 | WP_012142043.1 | -
Phospholipase A1 (phosphatidylglycerol, n-C18:0) (periplasm) | H2O + Phosphatidylglycerol (dioctadecanoyl, n-C18:0) -> 2-Acyl-sn-glycero-3-phosphoglycerol (n-C18:0) + H+ + Octadecanoate (n-C18:0) | periplasm | - | WP_012141029.1 | -
Phospholipase A2 (phosphatidylglycerol, n-C18:0) (periplasm) | H2O + Phosphatidylglycerol (dioctadecanoyl, n-C18:0) -> 1-Acyl-sn-glycero-3-phosphoglycerol (n-C18:0) + H+ + Octadecanoate (n-C18:0) | periplasm | - | WP_012141029.1 | -
Lysophospholipase L1 (2-acylglycerophosphoglycerol, n-C18:0) (periplasm) | 1-Acyl-sn-glycero-3-phosphoglycerol (n-C18:0) + H2O -> Glycerophosphoglycerol + H+ + Octadecanoate (n-C18:0) | periplasm | - | WP_012142043.1 | -
Cardiolipin synthase (periplasmic, n-C18:1) | 2 Phosphatidylglycerol (dioctadec-11-enoyl, n-C18:1) <-> Cardiolipin (tetraoctadec-11-enoyl, n-C18:1) + Glycerol | periplasm | - | WP_012143237.1 or WP_041421669.1 | -
Cardiolipin hydrolase (periplasm, n-C18:1) | Cardiolipin (tetraoctadec-11-enoyl, n-C18:1) + H2O -> H+ + 1,2-dioctadec-11-enoyl-sn-glycerol 3-phosphate + Phosphatidylglycerol (dioctadec-11-enoyl, n-C18:1) | periplasm | - | - | -
Phospholipase A1 (phosphatidate, n-C18:1) (periplasm) | H2O + 1,2-dioctadec-11-enoyl-sn-glycerol 3-phosphate -> 2-octadec-11-enoyl-sn-glycerol 3-phosphate + Octadecenoate (n-C18:1) | periplasm | - | WP_012141029.1 | -
Phospholipase A2 (phosphatidate, n-C18:1) (periplasm) | H2O + 1,2-dioctadec-11-enoyl-sn-glycerol 3-phosphate -> 1-octadec-11-enoyl-sn-glycerol 3-phosphate + H+ + Octadecenoate (n-C18:1) | periplasm | - | WP_012141029.1 | -
Lysophospholipase L1 (2-acylglycerophosphotidate, n-C18:1) (periplasm) | 1-octadec-11-enoyl-sn-glycerol 3-phosphate + H2O -> Glycerol 3-phosphate + H+ + Octadecenoate (n-C18:1) | periplasm | - | WP_012142043.1 | -
Phospholipase A1 (phosphatidylglycerol, n-C18:1) (periplasm) | H2O + Phosphatidylglycerol (dioctadec-11-enoyl, n-C18:1) -> 2-Acyl-sn-glycero-3-phosphoglycerol (n-C18:1) + H+ + Octadecenoate (n-C18:1) | periplasm | - | WP_012141029.1 | -
Phospholipase A2 (phosphatidylglycerol, n-C18:1) (periplasm) | H2O + Phosphatidylglycerol (dioctadec-11-enoyl, n-C18:1) -> 1-Acyl-sn-glycero-3-phosphoglycerol (n-C18:1) + H+ + Octadecenoate (n-C18:1) | periplasm | - | WP_012141029.1 | -
Lysophospholipase L1 (2-acylglycerophosphoglycerol, n-C18:1) (periplasm) | 1-Acyl-sn-glycero-3-phosphoglycerol (n-C18:1) + H2O -> Glycerophosphoglycerol + H+ + Octadecenoate (n-C18:1) | periplasm | - | WP_012142043.1 | -
Phosphatidylglycerol phosphate phosphatase (periplasm, n-C14:0) | H2O + Phosphatidylglycerophosphate (ditetradecanoyl, n-C14:0) -> Phosphatidylglycerol (ditetradecanoyl, n-C14:0) + Phosphate | periplasm | - | WP_012141626.1 or WP_012144487.1 | -
Phosphatidylglycerol phosphate phosphatase (periplasm, n-C14:1) | H2O + Phosphatidylglycerophosphate (ditetradec-7-enoyl, n-C14:1) -> Phosphatidylglycerol (ditetradec-7-enoyl, n-C14:1) + Phosphate | periplasm | - | WP_012141626.1 or WP_012144487.1 | -
Phosphatidylglycerol phosphate phosphatase (periplasm, n-C16:0) | H2O + Phosphatidylglycerophosphate (dihexadecanoyl, n-C16:0) -> Phosphatidylglycerol (dihexadecanoyl, n-C16:0) + Phosphate | periplasm | 3.1.3.27 | WP_012141626.1 or WP_012144487.1 | -
Phosphatidylglycerol phosphate phosphatase (periplasm, n-C16:1) | H2O + Phosphatidylglycerophosphate (dihexadec-9-enoyl, n-C16:1) -> Phosphatidylglycerol (dihexadec-9-enoyl, n-C16:1) + Phosphate | periplasm | 3.1.3.27 | WP_012141626.1 or WP_012144487.1 | -
Phosphatidylglycerol phosphate phosphatase (periplasm, n-C18:0) | H2O + Phosphatidylglycerophosphate (dioctadecanoyl, n-C18:0) -> Phosphatidylglycerol (dioctadecanoyl, n-C18:0) + Phosphate | periplasm | 3.1.3.27 | WP_012141626.1 or WP_012144487.1 | -
Phosphatidylglycerol phosphate phosphatase (periplasm, n-C18:1) | H2O + Phosphatidylglycerophosphate (dioctadec-11-enoyl, n-C18:1) -> Phosphatidylglycerol (dioctadec-11-enoyl, n-C18:1) + Phosphate | periplasm | 3.1.3.27 | WP_012141626.1 or WP_012144487.1 | -
Phospholipase A1 (phosphatidylethanolamine, n-C12:0) (periplasm) | H2O + Phosphatidylethanolamine (didodecanoyl, n-C12:0) -> 2-Acyl-sn-glycero-3-phosphoethanolamine (n-C12:0) + Dodecanoate (n-C12:0) + H+ | periplasm | - | WP_012141029.1 | -
Phospholipase A1 (phosphatidylethanolamine, n-C14:0) (periplasm) | H2O + Phosphatidylethanolamine (ditetradecanoyl, n-C14:0) -> 2-Acyl-sn-glycero-3-phosphoethanolamine (n-C14:0) + H+ + Tetradecanoate (n-C14:0) | periplasm | - | WP_012141029.1 | -
Phospholipase A1 (phosphatidylethanolamine, n-C14:1) (periplasm) | H2O + Phosphatidylethanolamine (ditetradec-7-enoyl, n-C14:1) -> 2-Acyl-sn-glycero-3-phosphoethanolamine (n-C14:1) + H+ + Tetradecenoate (n-C14:1) | periplasm | - | WP_012141029.1 | -
Phospholipase A1 (phosphatidylethanolamine, n-C16:0) (periplasm) | H2O + Phosphatidylethanolamine (dihexadecanoyl, n-C16:0) -> 2-Acyl-sn-glycero-3-phosphoethanolamine (n-C16:0) + H+ + Hexadecanoate (n-C16:0) | periplasm | 3.1.1.32 | WP_012141029.1 | -
Phospholipase A1 (phosphatidylethanolamine, n-C16:1) (periplasm) | H2O + Phosphatidylethanolamine (dihexadec-9enoyl, n-C16:1) -> 2-Acyl-sn-glycero-3-phosphoethanolamine (n-C16:1) + H+ + Hexadecenoate (n-C16:1) | periplasm | - | WP_012141029.1 | -
Phospholipase A1 (phosphatidylethanolamine, n-C18:0) (periplasm) | H2O + Phosphatidylethanolamine (dioctadecanoyl, n-C18:0) -> 2-Acyl-sn-glycero-3-phosphoethanolamine (n-C18:0) + H+ + Octadecanoate (n-C18:0) | periplasm | 3.1.1.32 | WP_012141029.1 | -
Phospholipase A1 (phosphatidylethanolamine, n-C18:1) (periplasm) | H2O + Phosphatidylethanolamine (dioctadec-11-enoyl, n-C18:1) -> 2-Acyl-sn-glycero-3-phosphoethanolamine (n-C18:1) + H+ + Octadecenoate (n-C18:1) | periplasm | - | WP_012141029.1 | -
Phospholipase A2 (phosphatidylethanolamine, n-C12:0) (periplasm) | H2O + Phosphatidylethanolamine (didodecanoyl, n-C12:0) -> 1-Acyl-sn-glycero-3-phosphoethanolamine (n-C12:0) + Dodecanoate (n-C12:0) + H+ | periplasm | - | WP_012141029.1 | -
Lysophospholipase L1 (2-acylglycerophosphoethanolamine, n-C12:0) (periplasm) | 1-Acyl-sn-glycero-3-phosphoethanolamine (n-C12:0) + H2O -> Dodecanoate (n-C12:0) + Sn-Glycero-3-phosphoethanolamine + H+ | periplasm | - | WP_012142043.1 | -
Phospholipase A2 (phosphatidylethanolamine, n-C14:0) (periplasm) | H2O + Phosphatidylethanolamine (ditetradecanoyl, n-C14:0) -> 1-Acyl-sn-glycero-3-phosphoethanolamine (n-C14:0) + H+ + Tetradecanoate (n-C14:0) | periplasm | - | WP_012141029.1 | -
Lysophospholipase L1 (2-acylglycerophosphoethanolamine, n-C14:0) (periplasm) | 1-Acyl-sn-glycero-3-phosphoethanolamine (n-C14:0) + H2O -> Sn-Glycero-3-phosphoethanolamine + H+ + Tetradecanoate (n-C14:0) | periplasm | - | WP_012142043.1 | -
Phospholipase A2 (phosphatidylethanolamine, n-C14:1) (periplasm) | H2O + Phosphatidylethanolamine (ditetradec-7-enoyl, n-C14:1) -> 1-Acyl-sn-glycero-3-phosphoethanolamine (n-C14:1) + H+ + Tetradecenoate (n-C14:1) | periplasm | - | WP_012141029.1 | -
Lysophospholipase L1 (2-acylglycerophosphoethanolamine, n-C14:1) (periplasm) | 1-Acyl-sn-glycero-3-phosphoethanolamine (n-C14:1) + H2O -> Sn-Glycero-3-phosphoethanolamine + H+ + Tetradecenoate (n-C14:1) | periplasm | - | WP_012142043.1 | -
Phospholipase A2 (phosphatidylethanolamine, n-C16:0) (periplasm) | H2O + Phosphatidylethanolamine (dihexadecanoyl, n-C16:0) -> 1-Acyl-sn-glycero-3-phosphoethanolamine (n-C16:0) + H+ + Hexadecanoate (n-C16:0) | periplasm | - | WP_012141029.1 | -
Lysophospholipase L1 (2-acylglycerophosphoethanolamine, n-C16:0) (periplasm) | 1-Acyl-sn-glycero-3-phosphoethanolamine (n-C16:0) + H2O -> Sn-Glycero-3-phosphoethanolamine + H+ + Hexadecanoate (n-C16:0) | periplasm | - | WP_012142043.1 | -
Phospholipase A2 (phosphatidylethanolamine, n-C16:1) (periplasm) | H2O + Phosphatidylethanolamine (dihexadec-9enoyl, n-C16:1) -> 1-Acyl-sn-glycero-3-phosphoethanolamine (n-C16:1) + H+ + Hexadecenoate (n-C16:1) | periplasm | - | WP_012141029.1 | -
Lysophospholipase L1 (2-acylglycerophosphoethanolamine, n-C16:1) (periplasm) | 1-Acyl-sn-glycero-3-phosphoethanolamine (n-C16:1) + H2O -> Sn-Glycero-3-phosphoethanolamine + H+ + Hexadecenoate (n-C16:1) | periplasm | - | WP_012142043.1 | -
Phospholipase A2 (phosphatidylethanolamine, n-C18:0) (periplasm) | H2O + Phosphatidylethanolamine (dioctadecanoyl, n-C18:0) -> 1-Acyl-sn-glycero-3-phosphoethanolamine (n-C18:0) + H+ + Octadecanoate (n-C18:0) | periplasm | - | WP_012141029.1 | -
Lysophospholipase L1 (2-acylglycerophosphoethanolamine, n-C18:0) (periplasm) | 1-Acyl-sn-glycero-3-phosphoethanolamine (n-C18:0) + H2O -> Sn-Glycero-3-phosphoethanolamine + H+ + Octadecanoate (n-C18:0) | periplasm | - | WP_012142043.1 | -
Phospholipase A2 (phosphatidylethanolamine, n-C18:1) (periplasm) | H2O + Phosphatidylethanolamine (dioctadec-11-enoyl, n-C18:1) -> 1-Acyl-sn-glycero-3-phosphoethanolamine (n-C18:1) + H+ + Octadecenoate (n-C18:1) | periplasm | - | WP_012141029.1 | -
Lysophospholipase L1 (2-acylglycerophosphoethanolamine, n-C18:1) (periplasm) | 1-Acyl-sn-glycero-3-phosphoethanolamine (n-C18:1) + H2O -> Sn-Glycero-3-phosphoethanolamine + H+ + Octadecenoate (n-C18:1) | periplasm | - | WP_012142043.1 | -

Subsystem: Glycerophospholipid metabolism